# OR2Z1
Organism: Homo sapiens
Evidence: text mining, prediction, high-throughput screens or automatic expansion of pathway diagrams; not curated as such by hand
Identifier: Q8NG97
Protein name: Olfactory receptor 2Z1

Text-mined or predicted regulation:
Transcription factors without a cited paper, each regulates transcription of OR2Z1: FOXP1 [PAZAR, DoRothEA confidence D]